A KEGG organism pathway
Organism: Colwellia sp. PAMC 21821 (Prokaryotes > Bacteria > other Gammaproteobacteria > Colwellia)
Projected from a reference pathway through KEGG orthologs, so not all of it need apply to this organism.

[Interactions and regulation (reference wiring, genes placed by orthology)]
* A3Q33_14865 [nagZ] indirectly inhibits A3Q33_03535 [blaI]/A3Q33_09875 [blaI].
* A3Q33_02030 [ompF] activates beta-Lactam antibiotics.
* beta-Lactam antibiotics inhibits A3Q33_07370 [mrcA], A3Q33_05970 [ftsI] and the complex of A3Q33_04990 [acrB] + A3Q33_04995 [acrA] + A3Q33_12730 [tolC]/A3Q33_16660 [oprM]/A3Q33_17940 [oprM].
* beta-Lactam antibiotics indirectly activates A3Q33_03300 [ampG].
* beta-Lactam antibiotics activates A3Q33_03540 [blaR1]/A3Q33_09870 [blaR1].
* A3Q33_03540 [blaR1]/A3Q33_09870 [blaR1] inhibits A3Q33_03535 [blaI]/A3Q33_09875 [blaI].
* A3Q33_03300 [ampG] indirectly activates A3Q33_14865 [nagZ].
* A3Q33_13380 [ampC] inhibits beta-Lactam antibiotics.

[Genes]
* A3Q33_02030: porin [K09476]
* A3Q33_03300: AmpG family muropeptide MFS transporter [K08218]
* A3Q33_14865: beta-N-acetylhexosaminidase [K01207; EC 3.2.1.52]
* A3Q33_13380: serine hydrolase [K01467; EC 3.5.2.6]
* A3Q33_03540: hypothetical protein [K02172]
* A3Q33_09870: hypothetical protein [K02172]
* A3Q33_03535: hypothetical protein [K02171]
* A3Q33_09875: transcriptional regulator [K02171]
* A3Q33_04995: efflux transporter periplasmic adaptor subunit [K03585]
* A3Q33_04990: multidrug transporter AcrB [K18138]
* A3Q33_16660: hypothetical protein [K18139]
* A3Q33_17940: hypothetical protein [K18139]
* A3Q33_12730: outer membrane channel protein [K12340]
* A3Q33_07370: penicillin-sensitive transpeptidase [K05366; EC 2.4.99.28, 3.4.16.4]
* A3Q33_05970: cell division protein FtsI [K03587; EC 3.4.16.4]

The pathway described above: beta-Lactam resistance - Colwellia sp. PAMC 21821
KEGG pathway colw01501
Class: Human Diseases > Drug resistance: antimicrobial

The beta-lactam antibiotics are the most widely used group of antibiotics, which exert their effect by interfering with the structural crosslinking of peptidoglycans in bacterial cell walls. Over the past decades, a rapid increase in the number of beta-lactam-resistant clinical isolates is observed. Bacterial resistance to beta-lactam antibiotics can be achieved by any of the following strategies: producing inactivating enzymes called beta-lactamases, altering the beta-lactam targets of penicillin-binding proteins (PBPs), reducing transport of beta-lactams into the periplasmic space via changes in porins, and using the mechanisms for exclusion of beta-lactams by way of efflux pumps. Resistance may result from intrinsic properties of organisms, through gene mutations, and through plasmid- and transposon-specified genes.
